Chlorocyclohexane and chlorobenzene degradation - Staphylococcus condimenti
KEGG pathway scv00361
Organism: Staphylococcus condimenti (Prokaryotes > Bacteria > Bacilli > Staphylococcus)
Projected from a reference pathway through KEGG orthologs, so not all of it need apply to this organism.
Class: Metabolism > Xenobiotics biodegradation and metabolism

Reactions
Chloroacetic acid => Glycolate. Chloroacetic acid + H2O <=> Glycolate + Hydrochloric acid (R05287, EC 3.8.1.2). Catalysed by 2-haloacid dehalogenase: A4G25_09760.
4-Chlorocatechol => 5-Chloro-2-hydroxymuconic semialdehyde. 4-Chlorocatechol + Oxygen <=> 5-Chloro-2-hydroxymuconic semialdehyde (R05406, EC 1.13.11.2). Catalysed by catechol 2,3-dioxygenase: A4G25_03360.
